Pathway: Arginine biosynthesis - Halobacteriovorax marinus
KEGG pathway bmx00220
Organism: Halobacteriovorax marinus (Prokaryotes > Bacteria > Bdellovibrionota > Halobacteriovorax)
Genes are placed on KEGG's reference pathway by orthology. The organism may not use every step.
Class: Metabolism > Amino acid metabolism

## Reactions
* Ammonia => L-Glutamine. ATP + L-Glutamate + Ammonia <=> ADP + Orthophosphate + L-Glutamine (R00253, EC 6.3.1.2). Catalysed by glutamine synthetase: glnA (BMS_2227).
* L-Glutamate <=> Ammonia. L-Glutamate + NAD+ + H2O <=> 2-Oxoglutarate + Ammonia + NADH + H+ (R00243, EC 1.4.1.3). Catalysed by glutamate dehydrogenase (NAD(P)+): gdhA (BMS_3045).
* L-Glutamate <=> Ammonia. L-Glutamate + NADP+ + H2O <=> 2-Oxoglutarate + Ammonia + NADPH + H+ (R00248, EC 1.4.1.3). Catalysed by glutamate dehydrogenase (NAD(P)+): gdhA.
* L-Glutamine => Ammonia. L-Glutamine + H2O <=> L-Glutamate + Ammonia (R00256, EC 3.5.1.2). Catalysed by glutaminase: glsA (BMS_1181); phosphoribosylformylglycinamidine synthase subunit PurQ / glutaminase: purQ (BMS_1607).
* 2-Oxoglutarate => L-Glutamate. L-Aspartate + 2-Oxoglutarate <=> Oxaloacetate + L-Glutamate (R00355, EC 2.6.1.1). Catalysed by aspartate aminotransferase: BMS_2649, aspC (BMS_2692).
